# Protein modification > targeting peptide maturation > mitochondrion > preprotein processing peptidase (ICP55)

Organism: Helianthus annuus
Source: MapMan bin assignment (PLAZA 5.0)

Genes assigned to this bin (2):
- HanXRQChr04g0110421
- HanXRQChr10g0319101

Identifier: 18.11.2.3
Parent bin: Protein modification > targeting peptide maturation > mitochondrion
